Biosynthesis of unsaturated fatty acids in Brevundimonas huaxiensis
Subsystem of 2725493.3 (emmamglass/ProbioticsAndWomensHealth), a genome-scale metabolic model of Brevundimonas huaxiensis. It holds 13 reactions and 15 genes.
The model file names no subsystems; reactions are grouped by the subsystem or pathway that their identifiers have in BiGG, VMH, KEGG or MetaCyc, so a group may be only a fragment of its pathway.
Identifiers like hhw:NCTC503_00932 are KEGG genes, often of other species, which seem to stand in for this genome's matching genes.

reaction | equation | compartment | EC | gene rule | PMID
rxn07573 | 3-Oxostearoyl-CoA + NADPH + H+ <-> 3-Hydroxystearoyl-CoA + NADP | cytosol | 1.1.1.- | hhw:NCTC503_00932 or snj:A7E77_13700 or ilo:IL0093 or mtt:Ftrac_3635 or leif:HF024_18700 or mpo:Mpop_1252 or ain:Acin_1622 or asla:NCTC11923_01676 or brev:E7T10_03450 or tak:Tharo_1603 or brg:A4249_06805 or bvc:CEP68_03020 or tti:THITH_04725 | -
rxn11714 | (5Z,8Z,11Z,14Z,17Z)-Icosapentaenoyl-CoA + H2O -> Eicosapentaenoic acid + CoA + H+ | cytosol | 3.1.2.2 | rst:ATY39_10555 | -
rxn11717 | 8,11,14-Icosatrienoyl-CoA + H2O -> 8,11,14-Icosatrienoate + CoA + H+ | cytosol | 3.1.2.2 | rst:ATY39_10555 | -
Arachidoyl-Coa Hydrolase | Icosanoyl-CoA + H2O -> Arachidic acid + CoA + H+ | cytosol | 3.1.2.2 | rst:ATY39_10555 | -
Oleoyl-CoA hydrolase | Oleoyl-CoA + H2O -> Oleate + CoA + H+ | cytosol | 3.1.2.-, 3.1.2.2 | rst:ATY39_10555 | -
rxn11713 | alpha-Linolenoyl-CoA + H2O -> Linolenate + CoA + H+ | cytosol | 3.1.2.2 | rst:ATY39_10555 | -
Stearoyl-CoA hydrolase | strcoa + H2O -> ocdca + CoA + H+ | cytosol | 3.1.2.2 | rst:ATY39_10555 | -
rxn11715 | (4Z,7Z,10Z,13Z,16Z,19Z)-Docosahexaenoyl-CoA + H2O -> Docosahexaenoic acid + CoA + H+ | cytosol | 3.1.2.2 | rst:ATY39_10555 | -
LINOLEOYL-RXN | Linoleoyl-CoA + H2O -> Linoleate + CoA + H+ | cytosol | 3.1.2.-, 3.1.2.2 | rst:ATY39_10555 | -
rxn11716 | gamma-Linolenoyl-CoA + H2O -> Gamolenic acid + CoA + H+ | cytosol | 3.1.2.2 | rst:ATY39_10555 | -
R08183 | Arachidonyl-CoA + H2O -> Arachidonate + CoA + H+ | cytosol | 3.1.2.2 | rst:ATY39_10555 | -
rxn07725 | (6Z,9Z,12Z,15Z,18Z,21Z)-3-Hydroxytetracosahexa-6,9,12,15,18,21- enoyl-CoA <-> (2E,6Z,9Z,12Z,15Z,18Z,21Z)-Tetracosahepta-2,6,9,12,15,18,21-enoyl- CoA + H2O | cytosol | 4.2.1.- | brev:E7T10_02715 | -
rxn07741 | (6Z,9Z,12Z,15Z,18Z)-3-Hydroxytetracosapenta-6,9,12,15,18-enoyl-CoA <-> (2E,6Z,9Z,12Z,15Z,18Z)-Tetracosahexa-2,6,9,12,15,18-enoyl-CoA + H2O | cytosol | 4.2.1.- | brev:E7T10_02715 | -